AGORA2 Coprococcus eutactus ERR1022287: Glyoxylate and dicarboxylate metabolism
Organism: Coprococcus eutactus ERR1022287
3 reactions and 5 genes.

1. lacaldehyde reductase (S-propane-1,2-diol forming), EC 1.1.1.77
   H+ + (S)-lactaldehyde + NADH <=> (S)-propane-1,2-diol + NAD+  (cytosol)
   Genes: ERR1022287.contigs.RAST.CDS.2716

2. Phosphoglycolate Phosphatase, EC 3.1.3.18
   2-phosphonatoglycolate(3-) + H2O => glycolate + phosphate  (cytosol)
   Genes: ERR1022287.contigs.RAST.CDS.574 or ERR1022287.contigs.RAST.CDS.718

3. L(+)-tartrate dehydratase, EC 4.2.1.32
   L-tartrate => H2O + Oxaloacetate  (cytosol)
   Genes: ERR1022287.contigs.RAST.CDS.2590 or ERR1022287.contigs.RAST.CDS.2591